# Butanoate metabolism - Roseburia hominis
KEGG pathway rho00650
Organism: Roseburia hominis (Prokaryotes > Bacteria > Clostridia > Roseburia)
Genes are placed on KEGG's reference pathway by orthology. The organism may not use every step.
Class: Metabolism > Carbohydrate metabolism

## Reactions
  Acetyl-CoA <=> Acetoacetyl-CoA. 2 Acetyl-CoA <=> CoA + Acetoacetyl-CoA (R00238, EC 2.3.1.9). Catalysed by acetyl-CoA C-acetyltransferase: RHOM_02765.
  Pyruvate => Acetyl-CoA. Acetyl-CoA + Formate <=> CoA + Pyruvate (R00212, EC 2.3.1.54). Catalysed by formate C-acetyltransferase: RHOM_02190.
  Pyruvate => (S)-2-Acetolactate. (S)-2-Acetolactate + CO2 <=> 2 Pyruvate (R00226, EC 2.2.1.6). Catalysed by acetolactate synthase I/II/III large subunit: RHOM_06230, RHOM_04460; acetolactate synthase I/III small subunit: RHOM_08065, RHOM_04465.
  Pyruvate => Acetyl-CoA. 2 Reduced ferredoxin + Acetyl-CoA + CO2 + 2 H+ <=> 2 Oxidized ferredoxin + Pyruvate + CoA (R01196, EC 1.2.7.1). Catalysed by pyruvate ferredoxin oxidoreductase alpha subunit: RHOM_00305; pyruvate ferredoxin oxidoreductase gamma subunit: RHOM_00310; pyruvate-ferredoxin/flavodoxin oxidoreductase: RHOM_04835.
  Butanoyl-CoA => Crotonoyl-CoA. Butanoyl-CoA + FAD <=> FADH2 + Crotonoyl-CoA (R01175, EC 1.3.8.1). Catalysed by butyryl-CoA dehydrogenase: RHOM_02775, RHOM_09490.
  Crotonoyl-CoA <=> (S)-3-Hydroxybutanoyl-CoA. (S)-3-Hydroxybutanoyl-CoA <=> Crotonoyl-CoA + H2O (R03026, EC 4.2.1.150). Catalysed by short-chain-enoyl-CoA hydratase: RHOM_11885.
  (S)-3-Hydroxybutanoyl-CoA <=> Acetoacetyl-CoA. (S)-3-Hydroxybutanoyl-CoA + NADP+ <=> Acetoacetyl-CoA + NADPH + H+ (R01976, EC 1.1.1.157). Catalysed by 3-hydroxybutyryl-CoA dehydrogenase: RHOM_02770.
  Glutaconyl-1-CoA => Crotonoyl-CoA. Glutaconyl-1-CoA <=> Crotonoyl-CoA + CO2 (R03028, EC 1.3.8.6, 7.2.4.5). Catalysed by carboxybiotin decarboxylase: RHOM_08410; glutaconyl-CoA/methylmalonyl-CoA decarboxylase subunit gamma: RHOM_08415; glutaconyl-CoA/methylmalonyl-CoA decarboxylase subunit delta: RHOM_08420.
